Organism: Lasius niger. Proteins placed by automatic annotation (unreviewed entries).

Sub-pathway: glutathione from L-cysteine and L-glutamate
Step 1 of 2: glutamate--cysteine ligase (EC 6.3.2.2). Genes: RF55_15887 (A0A0J7K5N6)
  L-cysteine + L-glutamate + ATP = gamma-L-glutamyl-L-cysteine + ADP + phosphate + H(+) [RHEA:13285]
Step 2 of 2: glutathione synthase (EC 6.3.2.3). Genes: RF55_8606 (A0A0J7KMA8), RF55_1827 (A0A0J7L5D0)
  gamma-L-glutamyl-L-cysteine + glycine + ATP = glutathione + ADP + phosphate + H(+) [RHEA:13557]

Not placed at a step:
Other members. Genes: RF55_7174 (A0A0J7KR21)

Pathway: glutathione biosynthesis (sulfur metabolism) in Lasius niger.
